Organism: Halanaerobium saccharolyticum subsp. saccharolyticum DSM 6643. Proteins placed by automatic annotation (unreviewed entries).

Sub-pathway: UDP-N-acetyl-alpha-D-glucosamine from N-acetyl-alpha-D-glucosamine 1-phosphate
Step 1 of 1: UDP-N-acetylglucosamine diphosphorylase (EC 2.7.7.23); glucosamine-1-phosphate N-acetyltransferase (EC 2.3.1.157). Genes: glmU (HSACCH_01996, M5E1S1)
  N-acetyl-alpha-D-glucosamine 1-phosphate + UTP + H(+) = UDP-N-acetyl-alpha-D-glucosamine + diphosphate [RHEA:13509]
  alpha-D-glucosamine 1-phosphate + acetyl-CoA = N-acetyl-alpha-D-glucosamine 1-phosphate + CoA + H(+) [RHEA:13725]

Pathway: UDP-N-acetyl-alpha-D-glucosamine biosynthesis (nucleotide-sugar biosynthesis) in Halanaerobium saccharolyticum subsp. saccharolyticum DSM 6643.
